Organism: Camelina sativa
Source: PlantRegMap
Method: promoter motif matches that lie in conserved elements or pass the FunTFBS conservation filter

Targets with a functional binding site (FunTFBS) (18):
Csa04g058120, Csa08g056120, Csa20g022110, Csa11g071820, Csa07g054390, Csa07g046100, Csa20g014170, Csa09g045390, Csa10g040400, Csa05g020150, Csa09g084130, Csa03g020080, Csa11g055780, Csa07g013350, Csa03g017890, Csa06g037570, Csa05g092620, Csa02g069990

Regulon: Csa20g025980 targets
